Guanine degradation in Colletotrichum sojae

Class: Purine metabolism. Proteins placed by automatic annotation (unreviewed entries).

Sub-pathway: xanthine from guanine
Step 1 of 1: guanine deaminase (EC 3.5.4.3). Genes: CSOJ01_13679 (A0A8H6IRY2), CSOJ01_05252 (A0A8H6JG06)
  guanine + H2O + H(+) = xanthine + NH4(+) [RHEA:14665]
